# Porphyrin metabolism - Solanum lycopersicum (tomato)
KEGG pathway sly00860
Organism: Solanum lycopersicum (tomato) (Eukaryotes > Plants > Eudicots > Nightshade family)
The steps and any description are KEGG's general ones. This genome's genes are matched to them by orthology.
Class: Metabolism > Metabolism of cofactors and vitamins

Porphyrins are a group of chemical compounds with the backbone ring structure consisting of four linked pyrrole units. Metal complexes of porphyrins, as well as those of corrinoids with the one-carbon shorter ring structure, play important biological roles. They include iron-containing heme, magnesium-containing chlorophyll, nickel-containing coenzyme F430 and cobalt-containing cobamide (such as vitamin B12 coenzyme) as shown in this map.

Heme biosynthesis, plants and bacteria, glutamate => heme (module M00121, complete in this genome)
Step 1: L-Glutamate => L-Glutamyl-tRNA(Glu). tRNA(Glu) + L-Glutamate + ATP <=> L-Glutamyl-tRNA(Glu) + Diphosphate + AMP (R05578, EC 6.1.1.17). Catalysed by glutamyl-tRNA synthetase: 101259201, 101244420.
Step 2: L-Glutamyl-tRNA(Glu) => (S)-4-Amino-5-oxopentanoate. L-Glutamyl-tRNA(Glu) + NADPH + H+ <=> (S)-4-Amino-5-oxopentanoate + tRNA(Glu) + NADP+ (R04109, EC 1.2.1.70). Catalysed by glutamyl-tRNA reductase: 101266935, 101252440.
Step 3: (S)-4-Amino-5-oxopentanoate => 5-Aminolevulinate. 5-Aminolevulinate <=> (S)-4-Amino-5-oxopentanoate (R02272, EC 5.4.3.8). Catalysed by glutamate-1-semialdehyde 2,1-aminomutase: GSA-AT (543967).
Step 4: 5-Aminolevulinate => Porphobilinogen. 2 5-Aminolevulinate <=> Porphobilinogen + 2 H2O (R00036, EC 4.2.1.24). Catalysed by porphobilinogen synthase: 101246744.
Step 5: Porphobilinogen => Hydroxymethylbilane. 4 Porphobilinogen + H2O <=> Hydroxymethylbilane + 4 Ammonia (R00084, EC 2.5.1.61). Catalysed by hydroxymethylbilane synthase: 101257684.
Step 6: Hydroxymethylbilane => Uroporphyrinogen III. Hydroxymethylbilane <=> Uroporphyrinogen III + H2O (R03165, EC 4.2.1.75). Catalysed by uroporphyrinogen-III synthase: 101262008.
Step 7: Uroporphyrinogen III => Coproporphyrinogen III. Uroporphyrinogen III <=> Coproporphyrinogen III + 4 CO2 (R03197, EC 4.1.1.37). Catalysed by uroporphyrinogen decarboxylase: 101260578, 101250511.
Step 8: Coproporphyrinogen III => Protoporphyrinogen IX. Coproporphyrinogen III + Oxygen <=> Protoporphyrinogen IX + 2 CO2 + 2 H2O (R03220, EC 1.3.3.3). Catalysed by coproporphyrinogen III oxidase: 101260673.
Step 9: Protoporphyrinogen IX => Protoporphyrin. Protoporphyrinogen IX + 3 Oxygen <=> Protoporphyrin + 3 Hydrogen peroxide (R03222, EC 1.3.3.4). Catalysed by protoporphyrinogen/coproporphyrinogen III oxidase: 101259974, 101251358.
Step 10: Protoporphyrin => Heme. Protoporphyrin + Fe2+ <=> Heme + 2 H+ (R00310, EC 4.98.1.1). Catalysed by protoporphyrin/coproporphyrin ferrochelatase: 101248153, 101263738, 101247019.

Heme biosynthesis, bacteria, glutamyl-tRNA => coproporphyrin III => heme (module M00926, partly present)
Step 1: L-Glutamyl-tRNA(Glu) => (S)-4-Amino-5-oxopentanoate. Reaction R04109 (101266935, 101252440), as in step 2 of module M00121.
Step 2: (S)-4-Amino-5-oxopentanoate => 5-Aminolevulinate. Reaction R02272 (GSA-AT), as in step 3 of module M00121.
Step 3: 5-Aminolevulinate => Porphobilinogen. Reaction R00036 (101246744), as in step 4 of module M00121.
Step 4: Porphobilinogen => Hydroxymethylbilane. Reaction R00084 (101257684), as in step 5 of module M00121.
Step 5: Hydroxymethylbilane => Uroporphyrinogen III. Reaction R03165 (101262008), as in step 6 of module M00121.
Step 6: Uroporphyrinogen III => Coproporphyrinogen III. Reaction R03197 (101260578, 101250511), as in step 7 of module M00121.
Step 7: Coproporphyrinogen III => Coproporphyrin III. Coproporphyrinogen III + 3 Oxygen <=> Coproporphyrin III + 3 Hydrogen peroxide (R04178, EC 1.3.3.15). Catalysed by protoporphyrinogen/coproporphyrinogen III oxidase: 101259974, 101251358.
Step 8: Coproporphyrin III => Fe-coproporphyrin III. Fe-coproporphyrin III + 2 H+ <=> Coproporphyrin III + Fe2+ (R11329, EC 4.99.1.9). Catalysed by protoporphyrin/coproporphyrin ferrochelatase: 101248153, 101263738, 101247019.
Step 9: Fe-coproporphyrin III => Heme. Reaction R11522. No gene is listed for this step.

Siroheme biosynthesis, glutamyl-tRNA => siroheme (module M00846, partly present)
Step 1: L-Glutamyl-tRNA(Glu) => (S)-4-Amino-5-oxopentanoate. Reaction R04109 (101266935, 101252440), as in step 2 of module M00121.
Step 2: (S)-4-Amino-5-oxopentanoate => 5-Aminolevulinate. Reaction R02272 (GSA-AT), as in step 3 of module M00121.
Step 3: 5-Aminolevulinate => Porphobilinogen. Reaction R00036 (101246744), as in step 4 of module M00121.
Step 4: Porphobilinogen => Hydroxymethylbilane. Reaction R00084 (101257684), as in step 5 of module M00121.
Step 5: Hydroxymethylbilane => Uroporphyrinogen III. Reaction R03165 (101262008), as in step 6 of module M00121.
Step 6: Uroporphyrinogen III => Precorrin 2. 2 S-Adenosyl-L-methionine + Uroporphyrinogen III <=> 2 S-Adenosyl-L-homocysteine + Precorrin 2 (R03194, EC 2.1.1.107). Catalysed by uroporphyrin-III C-methyltransferase: 101261158.
Step 7: Precorrin 2 => Sirohydrochlorin. Reaction R03947. No gene is listed for this step.
Step 8: Sirohydrochlorin => Siroheme. Siroheme + 2 H+ <=> Fe2+ + Sirohydrochlorin (R02864, EC 4.99.1.4). Catalysed by sirohydrochlorin ferrochelatase: 101257032.

Further reactions
Uroporphyrinogen I => Coproporphyrinogen I. Uroporphyrinogen I <=> Coproporphyrinogen I + 4 CO2 (R04972, EC 4.1.1.37). Catalysed by uroporphyrinogen decarboxylase: 101260578, 101250511.
Protoporphyrin => Magnesium protoporphyrin. ATP + Protoporphyrin + Magnesium cation + H2O <=> ADP + Orthophosphate + Magnesium protoporphyrin + 2 H+ (R03877, EC 6.6.1.1). Catalysed by magnesium chelatase subunit H: 101244176; magnesium chelatase subunit D: 101248868; magnesium chelatase subunit I: 101255435.
Magnesium protoporphyrin => Magnesium protoporphyrin monomethyl ester. S-Adenosyl-L-methionine + Magnesium protoporphyrin <=> S-Adenosyl-L-homocysteine + Magnesium protoporphyrin monomethyl ester (R04237, EC 2.1.1.11). Catalysed by magnesium-protoporphyrin O-methyltransferase: 101267302.
Magnesium protoporphyrin monomethyl ester => 13(1)-Hydroxy-magnesium-protoporphyrin IX 13-monomethyl ester. Magnesium protoporphyrin monomethyl ester + NADPH + H+ + Oxygen <=> 13(1)-Hydroxy-magnesium-protoporphyrin IX 13-monomethyl ester + NADP+ + H2O (R06265, EC 1.14.13.81). Catalysed by magnesium-protoporphyrin IX monomethyl ester (oxidative) cyclase: 101257518.
13(1)-Hydroxy-magnesium-protoporphyrin IX 13-monomethyl ester => 13(1)-Oxo-magnesium-protoporphyrin IX 13-monomethyl ester. 13(1)-Hydroxy-magnesium-protoporphyrin IX 13-monomethyl ester + NADPH + H+ + Oxygen <=> 13(1)-Oxo-magnesium-protoporphyrin IX 13-monomethyl ester + NADP+ + 2 H2O (R06266, EC 1.14.13.81). Catalysed by magnesium-protoporphyrin IX monomethyl ester (oxidative) cyclase: 101257518.
13(1)-Oxo-magnesium-protoporphyrin IX 13-monomethyl ester => Divinylprotochlorophyllide. 13(1)-Oxo-magnesium-protoporphyrin IX 13-monomethyl ester + NADPH + H+ + Oxygen <=> Divinylprotochlorophyllide + NADP+ + 2 H2O (R06267, EC 1.14.13.81). Catalysed by magnesium-protoporphyrin IX monomethyl ester (oxidative) cyclase: 101257518.
Protochlorophyllide => Chlorophyllide. Chlorophyllide + NADP+ <=> Protochlorophyllide + NADPH + H+ (R03845, EC 1.3.1.33). Catalysed by protochlorophyllide reductase: POR (101244717), 101248079, POR2 (543647).
Chlorophyllide => Chlorophyll a. Chlorophyllide + Phytyl diphosphate <=> Chlorophyll a + Diphosphate (R06284, EC 2.5.1.62). Catalysed by chlorophyll/bacteriochlorophyll a synthase: 101246752.
Chlorophyll a => Chlorophyllide. Chlorophyll a + H2O <=> Chlorophyllide + Phytol (R05618, EC 3.1.1.14). Catalysed by chlorophyllase: 101263579, 101265579, 101258376, 101254033.
Chlorophyllide => 7(1)-Hydroxychlorophyllide a. Chlorophyllide + Oxygen + NADPH + H+ <=> 7(1)-Hydroxychlorophyllide a + H2O + NADP+ (R08203, EC 1.14.13.122). Catalysed by chlorophyllide a oxygenase: 101244441, 101261422.
7(1)-Hydroxychlorophyllide a => Chlorophyllide b. 7(1)-Hydroxychlorophyllide a + Oxygen + NADPH + H+ <=> Chlorophyllide b + 2 H2O + NADP+ (R08204, EC 1.14.13.122). Catalysed by chlorophyllide a oxygenase: 101244441, 101261422.
Chlorophyllide b => 7(1)-Hydroxychlorophyllide a. 7(1)-Hydroxychlorophyllide a + NAD+ <=> Chlorophyllide b + NADH + H+ (R08914, EC 1.1.1.294). Catalysed by chlorophyll(ide) b reductase: 101247221, 101258872.
Chlorophyllide => Pheophorbide a. Chlorophyllide + 2 H+ <=> Pheophorbide a + Magnesium cation (R09033, EC 4.99.1.10). Catalysed by magnesium dechelatase: 101258237, 101252980, SGR1 (778212).
Pheophorbide a => Red chlorophyll catabolite. Pheophorbide a + 2 Reduced ferredoxin + 2 H+ + Oxygen <=> Red chlorophyll catabolite + 2 Oxidized ferredoxin (R08921, EC 1.14.15.17). Catalysed by pheophorbide a oxygenase: 543677.
Red chlorophyll catabolite => Primary fluorescent chlorophyll catabolite. Primary fluorescent chlorophyll catabolite + 2 Oxidized ferredoxin <=> Red chlorophyll catabolite + 2 Reduced ferredoxin + 2 H+ (R09032, EC 1.3.7.12). Catalysed by red chlorophyll catabolite reductase: 778267.
Bacteriochlorophyllide b => Geranylgeranyl bacteriochlorophyllide b. Bacteriochlorophyllide b + Geranylgeranyl diphosphate <=> Geranylgeranyl bacteriochlorophyllide b + Diphosphate (R11517, EC 2.5.1.133). Catalysed by chlorophyll/bacteriochlorophyll a synthase: 101246752.
Geranylgeranyl bacteriochlorophyllide b => Bacteriochlorophyll b. Geranylgeranyl bacteriochlorophyllide b + 3 NADPH + 3 H+ <=> Bacteriochlorophyll b + 3 NADP+ (R11518, EC 1.3.1.111). Catalysed by geranylgeranyl diphosphate/geranylgeranyl-bacteriochlorophyllide a reductase: 101266160, 101262299.
Bacteriochlorophyllide a => Geranylgeranyl bacteriochlorophyllide a. Geranylgeranyl diphosphate + Bacteriochlorophyllide a <=> Geranylgeranyl bacteriochlorophyllide a + Diphosphate (R11514, EC 2.5.1.133). Catalysed by chlorophyll/bacteriochlorophyll a synthase: 101246752.
Geranylgeranyl bacteriochlorophyllide a => Bacteriochlorophyll a. Bacteriochlorophyll a + 3 NADP+ <=> Geranylgeranyl bacteriochlorophyllide a + 3 NADPH + 3 H+ (R11226, EC 1.3.1.111). Catalysed by geranylgeranyl diphosphate/geranylgeranyl-bacteriochlorophyllide a reductase: 101266160, 101262299.
Chlorophyllide b => 7(1)-Hydroxychlorophyllide a. 7(1)-Hydroxychlorophyllide a + NADP+ <=> Chlorophyllide b + NADPH + H+ (R08915, EC 1.1.1.294). Catalysed by chlorophyll(ide) b reductase: 101247221, 101258872.
Chlorophyllide b => Chlorophyll b. Chlorophyllide b + Phytyl diphosphate <=> Chlorophyll b + Diphosphate (R09067, EC 2.5.1.62). Catalysed by chlorophyll/bacteriochlorophyll a synthase: 101246752.
Chlorophyll b => Chlorophyllide b. Chlorophyll b + H2O <=> Chlorophyllide b + Phytol (R09068, EC 3.1.1.14). Catalysed by chlorophyllase: 101263579, 101265579, 101258376, 101254033.
Chlorophyll b => 7(1)-Hydroxychlorophyll a. 7(1)-Hydroxychlorophyll a + NAD+ <=> Chlorophyll b + NADH + H+ (R09069, EC 1.1.1.294). Catalysed by chlorophyll(ide) b reductase: 101247221, 101258872.
7(1)-Hydroxychlorophyll a => Chlorophyll a. 7(1)-Hydroxychlorophyll a + 2 Reduced ferredoxin + 2 H+ <=> Chlorophyll a + 2 Oxidized ferredoxin + H2O (R09071, EC 1.17.7.2). Catalysed by 7-hydroxymethyl chlorophyll a reductase: 101248918.
Chlorophyll a => Pheophytin a. Chlorophyll a + 2 H+ <=> Pheophytin a + Magnesium cation (R08584, EC 4.99.1.10). Catalysed by magnesium dechelatase: 101258237, 101252980, SGR1.
Chlorophyll b => 7(1)-Hydroxychlorophyll a. 7(1)-Hydroxychlorophyll a + NADP+ <=> Chlorophyll b + NADPH + H+ (R09070, EC 1.1.1.294). Catalysed by chlorophyll(ide) b reductase: 101247221, 101258872.
Divinylprotochlorophyllide => Divinyl chlorophyllide a. Divinyl chlorophyllide a + NADP+ <=> Divinylprotochlorophyllide + NADPH + H+ (R06286, EC 1.3.1.33). Catalysed by protochlorophyllide reductase: POR, 101248079, POR2.
Divinyl chlorophyllide a => Chlorophyllide. Divinyl chlorophyllide a + NADPH + H+ <=> Chlorophyllide + NADP+ (R06272, EC 1.3.1.75). Catalysed by divinyl chlorophyllide a 8-vinyl-reductase: 101247061.
Divinylprotochlorophyllide => Protochlorophyllide. Divinylprotochlorophyllide + NADPH + H+ <=> Protochlorophyllide + NADP+ (R06896, EC 1.3.1.75). Catalysed by divinyl chlorophyllide a 8-vinyl-reductase: 101247061.
Fe2+ => Fe3+. Oxygen + 4 Fe2+ + 4 H+ <=> 4 Fe3+ + 2 H2O (R00078, EC 1.16.3.1). Catalysed by ferritin heavy chain: 101260346, 104647958, 101255526; frataxin: 101265146.
Biliverdin => (3Z)-Phytochromobilin. (3Z)-Phytochromobilin + 2 Oxidized ferredoxin <=> Biliverdin + 2 Reduced ferredoxin (R03678, EC 1.3.7.4). Catalysed by phytochromobilin:ferredoxin oxidoreductase: AUREA (778324).
Heme => Heme O. Heme + H2O + trans,trans-Farnesyl diphosphate <=> Heme O + Diphosphate (R07411, EC 2.5.1.141). Catalysed by heme o synthase: 101251220.
Heme O => Heme A. Heme O + H2O + 2 Acceptor <=> Heme A + 2 Reduced acceptor (R07412, EC 1.17.99.9). Catalysed by heme a synthase: 101268533.
Heme => Biliverdin + Fe2+. Heme + 6 Reduced ferredoxin + 3 Oxygen + 6 H+ <=> Biliverdin + Fe2+ + CO + 6 Oxidized ferredoxin + 3 H2O (R11579, EC 1.14.15.20). Catalysed by heme oxygenase (biliverdin-producing, ferredoxin): HO1 (101257539).

Modules complete in this genome
Heme biosynthesis, plants and bacteria, glutamate => heme (M00121)
